EMBL GEMs Cyclobacterium lianum CGMCC 1 6102, a genome-scale metabolic model of Cyclobacterium lianum CGMCC 1 6102: subsystems with one or two reactions
The model file names no subsystems; reactions are grouped by the subsystem or pathway that their identifiers have in BiGG, VMH, KEGG or MetaCyc, so a group may be only a fragment of its pathway.

Ubiquinone and other terpenoid-quinone biosynthesis
- 2-Oxoglutarate + H+ + Isochorismate -> 2-Succinyl-6-hydroxy-2,4-cyclohexadiene-1-carboxylate + CO2 + Pyruvate in the cytosol. 2 succinyl 6 hydroxy 2 4 cyclohexadiene 1 carboxylate synthase (EC 2.2.1.9, 2.5.1.64, 4.1.1.71), encoded by WP_073098066.1.

Urea cycle and metabolism of amino groups
- 4-Aminobutanal + H2O + NADP+ -> 4-Aminobutanoate + 2 H+ + NADPH in the cytosol. 4-Aminobutyraldehyde:NAD+ oxidoreductase (EC 1.2.1.3), no gene assigned.

Carbohydrate Metabolism
- (S)-2-Acetolactate + H+ -> CO2 + R Acetoin in the cytosol. Acetolactate decarboxylase (EC 4.1.1.5), no gene assigned.

Fatty Acid Degradation
- Crotonoyl-CoA + H+ + NADH -> Butanoyl-CoA + NAD+ in the cytosol. Acyl-CoA dehydrogenase (butanoyl-CoA) (EC 1.3.99.2), encoded by WP_073089838.1.

Propanoate metabolism
- ATP + CoA + Propionate (n-C3:0) -> AMP + Propanoyl-CoA + Diphosphate in the cytosol. Acetyl-CoA synthase (propionate) (EC 6.2.1.17), encoded by WP_073089951.1.

Nucleotides
- DAMP + DATP <-> 2 DADP in the cytosol. Adenylate kinase (d form), encoded by WP_073092413.1.
- ATP + H+ + Sulfate -> Adenosine 5'-phosphosulfate + Diphosphate in the cytosol. Sulfate adenylyltransferase (EC 2.7.7.4), encoded by WP_073094707.1 and WP_073094708.1.

IMP Biosynthesis
- 5-amino-1-(5-phospho-D-ribosyl)imidazole + CO2 <-> 5-amino-1-(5-phospho-D-ribosyl)imidazole-4-carboxylate + H+ in the cytosol. Phosphoribosylaminoimidazole carboxylase (EC 4.1.1.21), encoded by WP_073090370.1 and WP_073090373.1.

TCA cycle
- NAD+ + Dihydrolipoamide -> H+ + NADH + Lipoamide in the cytosol. Pyruvate dehydrogenase (dihydrolipoamide dehydrogenase) reversible (EC 1.8.1.4), encoded by WP_073091652.1 or WP_073092787.1 or WP_073095241.1 or WP_073095327.1.
- 2-Oxoglutarate + H+ + Lipoamide <-> CO2 + S Succinyldihydrolipoamide in the cytosol. Oxoglutarate dehydrogenase (lipoamide) (EC 1.2.4.2), encoded by WP_073093116.1.

Stickland Reaction
- 2-Oxoglutarate + D-Alanine <-> D-Glutamate + Pyruvate in the cytosol. D-alanine transaminase (EC 2.6.1.21), encoded by WP_073095222.1.

Glycerolipid metabolism
- D-Glyceraldehyde + H+ + NADPH -> Glycerol + NADP+ in the cytosol. Alcohol dehydrogenase  glycerol  NADP (EC 1.1.1.72), encoded by WP_073094262.1 or WP_073094486.1.

Phenylalanine, tyrosine and tryptophan biosynthesis
- Chorismate + Ammonium -> Anthranilate + H+ + H2O + Pyruvate in the cytosol. Anthranilate synthase 2 (EC 4.1.3.27), encoded by WP_073096688.1 and WP_073096691.1.

Sulfur metabolism
- Adenosine 5'-phosphosulfate + Reduced thioredoxin -> AMP + 2 H+ + Sulfite + Oxidized thioredoxin in the cytosol. Adenosine 5'-phosphosulfate reductase; (EC 1.8.4.10), encoded by WP_073092340.1 or WP_073094456.1.
- 5 H+ + 3 NADPH + Sulfite -> 3 H2O + Hydrogen sulfide + 3 NADP+ in the cytosol. Sulfite reductase (NADPH2) (EC 1.8.1.2), encoded by WP_073092337.1 and WP_073095666.1.

Glycine, serine and threonine metabolism
- Betaine aldehyde + H2O + NAD+ -> Glycine betaine + 2 H+ + NADH in the cytosol. Betaine-aldehyde dehydrogenase (EC 1.2.1.8), encoded by WP_073092676.1 or WP_073093490.1.
- Glycine + H+ + Lipoylprotein -> CO2 + S Aminomethyldihydrolipoylprotein in the cytosol. Glycine-cleavage complex (EC 1.4.4.2), no gene assigned.

Alternate Carbon and Nitrogen source, Amines and Polyamines Metabolism
- Betaine aldehyde + H2O + NADP+ -> Glycine betaine + 2 H+ + NADPH in the cytosol. Betaine-aldehyde dehydrogenase (EC 1.2.1.8), encoded by WP_073092676.1 or WP_073093490.1.
- H2O + Choline sulfate -> Choline + H+ + Sulfate in the cytosol. CHOLINE-SULFATASE-RXN (EC 3.1.6.6), encoded by WP_073098357.1.

Starch and sucrose metabolism
- H2O + Cellobiose -> 2 D-Glucose in the cytosol. Beta-glucosidase (EC 3.2.1.74), encoded by WP_073090376.1.

Transport, ABC system
- ATP [cytosol] + H2O [cytosol] + Choline sulfate [periplasm] -> ADP [cytosol] + H+ [cytosol] + Phosphate [cytosol] + Choline sulfate [cytosol]. Choline sulfate ABC transporter, no gene assigned.

Vitamins and Cofactor Biosynthesis
- 2 S-Adenosyl-L-methionine + Coproporphyrinogen III + 2 NADPH + 2 Ferredoxin (oxidized form 4:2) -> 2 CO2 + 2 5'-Deoxyadenosine + 2 H+ + 2 L-Methionine + 2 NADP+ + Protoporphyrinogen IX + 2 Ferredoxin (reduced form 4:2) in the cytosol. Oxygen Independent coproporphyrinogen-III oxidase, encoded by WP_073092673.1.
- D-4'-Phosphopantothenate + CTP + L-Cysteine -> N-((R)-4-Phosphopantothenoyl)-L-cysteine + CDP + H+ + Phosphate in the cytosol. Phosphopantothenate-cysteine ligase (EC 6.3.2.5), encoded by WP_073091860.1.

Purine metabolism
- ATP + Deoxyadenosine -> ADP + DAMP + H+ in the cytosol. Deoxyadenosine kinase (EC 2.7.1.76), encoded by WP_073093276.1.

Folate biosynthesis
- Dihydroneopterin -> Glycolaldehyde + 2 Amino 4 hydroxy 6 hydroxymethyl 7 8 dihydropteridine in the cytosol. Dihydroneopterin aldolase, encoded by WP_073095445.1.
- Chorismate + Ammonium -> 4-amino-4-deoxychorismate + H2O in the cytosol. PABB (EC 2.6.1.85), encoded by WP_073095095.1.

UTP/CTP de novo Synthesis
- (S)-Dihydroorotate + Menaquinone 6 <-> Orotate + Menaquinol 6 in the cytosol. DHORD3 (EC 1.3.3.1), encoded by WP_073096488.1.

Methane metabolism
- Formate + NAD+ -> CO2 + NADH in the cytosol. Formate dehydrogenase (EC 1.2.1.2), encoded by WP_073094670.1 and WP_073094671.1.

Energy Metabolism
- 2 Fe3+ [extracellular space] + Ubiquinol [cytosol] -> 2 Fe2+ [extracellular space] + 2 H+ [extracellular space] + Ubiquinone [cytosol]. Quinon:iron(III) oxidoreductase, no gene assigned.

Galactose metabolism
- Alpha-D-Galactose 1-phosphate + H+ + UTP <-> Diphosphate + UDPgalactose in the cytosol. Galactose 1 phosphate uridylyltransferase (EC 2.7.7.64), no gene assigned.

One carbon pool by folate
- 5,6,7,8-Tetrahydrofolate + S Aminomethyldihydrolipoylprotein -> 5,10-Methylenetetrahydrofolate + Ammonium + Dihydrolipolprotein in the cytosol. Glycine cleavage complex (EC 2.1.2.10), encoded by WP_073097019.1 or (WP_073095914.1 and WP_073097019.1).

Membrane Metabolism
- 5 L Glutamyl L alanine -> L-Alanine + 5-Oxoproline in the cytosol. GGLUCT2, no gene assigned.

Putative Transporters
- D-Glucarate [extracellular space] + H+ [extracellular space] <-> D-Glucarate [cytosol] + H+ [cytosol]. D-glucarate transport via proton symport, reversible, no gene assigned.

Glucan Metabolism
- 3 H2O + Beta-1,3/1,4-glucan (Barley, n=4, Glc beta1->3,4 Glc) -> 4 D-Glucose in the cytosol. Glucan hydrolysis by beta-1,4- and beta-1,3 glucosidase, encoded by WP_073090376.1 or WP_073095762.1.
- 5 H2O + Beta-1,3/1,4-glucan (Barley, n=6, Glc beta1->3,4 Glc) -> 6 D-Glucose in the cytosol. Glucan hydrolysis by beta-1,4- and beta-1,3 glucosidase, encoded by WP_073090376.1 or WP_073095762.1.

Glyoxylate and dicarboxylate metabolism
- Glycine + H2O + O2 -> Glyoxylate + Hydrogen peroxide + Ammonium in the cytosol. Glycine oxidase (EC 1.4.3.19, 1.4.3.3), encoded by WP_073095936.1.

Glutathione metabolism
- 2 Reduced glutathione + Hydrogen peroxide -> Oxidized glutathione + 2 H2O in the cytosol. Glutathione peridoxase (EC 1.11.1.9), encoded by WP_073098402.1 or WP_084097116.1.
- ATP + 2 H2O + 5-Oxoproline -> ADP + L-Glutamate + H+ + Phosphate in the cytosol. 5-Oxoproline amidohydrolase (ATP-hydrolysing) (ir) (EC 3.5.2.9), no gene assigned.

Citrate cycle (TCA cycle)
- Isocitrate + NAD+ <-> 2-Oxoglutarate + CO2 + NADH in the cytosol. Isocitrate dehydrogenase (NAD) (EC 1.1.1.41), encoded by WP_073095889.1.

Fatty acid synthesis
- Acetyl-CoA + 22 H+ + 8 Malonyl-CoA + 15 NADPH -> 8 CO2 + 9 CoA + 7 H2O + 15 NADP+ + Octadecenoate (n-C18:1) in the cytosol. B-ketoacyl synthetase (n-C18:1), encoded by WP_073093800.1 and WP_073094399.1.
- Acetyl-CoA + 19 H+ + 7 Malonyl-CoA + 13 NADPH -> 7 CO2 + 8 CoA + 6 H2O + Hexadecenoate (n-C16:1) + 13 NADP+ in the cytosol. B-ketoacyl synthetase (n-C16:1), encoded by WP_073093800.1 and WP_073094399.1.

Fatty acid elongation
- Acetyl-CoA + 20 H+ + 7 Malonyl-CoA + 14 NADPH -> 7 CO2 + 8 CoA + 6 H2O + Hexadecanoate (n-C16:0) + 14 NADP+ in the cytosol. B-ketoacyl synthetase (palmitate, n-C16:0) (EC 2.3.1.85), encoded by WP_073093800.1 and WP_073094399.1.

Channel-type facilitator
- Potassium [cytosol] + H+ [extracellular space] -> H+ [cytosol] + Potassium [extracellular space]. Potassium transport out via proton antiport, encoded by WP_073096746.1 or WP_073096749.1 or WP_073096752.1 or WP_073096755.1 or WP_073096757.1 or WP_073096760.1.

Respiratory chain
- D-Lactate + Menaquinone 6 -> Pyruvate + Menaquinol 6 in the cytosol. LDH D1, encoded by WP_073098295.1.

Laminarine Metabolism
- 14 H2O + Laminarin (n=30 repeat units, beta -1,3 glc) -> 15 Laminaribiose in the extracellular space. Laminarinase (extracellular), encoded by WP_073095762.1.

Fructose and mannose metabolism
- GTP + H+ + D-Mannose 1-phosphate -> GDP-D-mannose + Diphosphate in the cytosol. Mannose 1 phosphate guanylyltransferase (EC 2.7.7.13), encoded by WP_073094475.1.
- NAD+ + D-Sorbitol -> D-Fructose + H+ + NADH in the cytosol. D sorbitol dehydrogenase  D fructose producing (EC 1.1.1.15), encoded by WP_073093626.1.

Polyprenyl Metabolism
- 2-C-methyl-D-erythritol 2,4-cyclodiphosphate + H+ -> 1-hydroxy-2-methyl-2-(E)-butenyl 4-diphosphate + H2O in the cytosol. 2C-methyl-D-erythritol 2,4 cyclodiphosphate dehydratase, no gene assigned.

Membrane bioenergetics
- H+ + NADH + Menaquinone 7 -> NAD+ + Menaquinol 7 in the cytosol. NADH dehydrogenase  Menaquinone 7  no proton, encoded by WP_014022538.1 or WP_073097727.1.
- 2 H+ [cytosol] + Nitrate [cytosol] + Menaquinol 7 [cytosol] -> H2O [cytosol] + Nitrite [cytosol] + 2 H+ [extracellular space] + Menaquinone 7 [cytosol]. Nitrate reductase, no gene assigned.

Nicotinate and nicotinamide metabolism
- H+ + Nicotinate + 5-Phospho-alpha-D-ribose 1-diphosphate -> Nicotinate D-ribonucleotide + Diphosphate in the cytosol. NAPRTase (EC 2.4.2.11), encoded by WP_073094145.1.

Other
- H+ + Ammonia <-> Ammonium in the cytosol. Ammomnium proton dissociation, spontaneous (no gene).

Biomass and maintenance functions
- ATP + H2O -> ADP + H+ + Phosphate in the cytosol. Nucleoside-triphosphatase (ATP) (EC 3.6.4.9), encoded by WP_073094783.1 or WP_073095458.1 or WP_073095576.1.
- ATP + H2O -> ADP + H+ + Phosphate in the cytosol. ATP maintenance requirement (EC 3.6.1.15, 3.6.1.3, 3.6.1.5), spontaneous (no gene).

Nitrite metabolism
- Nitrate + Reduced thioredoxin -> H2O + Nitrite + Oxidized thioredoxin in the cytosol. NTRARz, encoded by WP_073095534.1.

Gluconeogenesis
- H+ + Pyruvate + Lipoamide -> CO2 + S-Acetyldihydrolipoamide in the cytosol. Pyruvate dehydrogenase (lipoamide) (EC 1.2.4.1), encoded by WP_073095241.1.
- CoA + S-Acetyldihydrolipoamide <-> Acetyl-CoA + Dihydrolipoamide in the cytosol. Pyruvate dehydrogenase (dihydrolipoamide) reversible (EC 2.3.1.12), no gene assigned.

Respiration
- ATP + Diphosphate -> ADP + Inorganic triphosphate in the cytosol. Polyphosphate kinase, encoded by WP_073094037.1 or WP_073097744.1.
- ATP + Phosphate -> ADP + Diphosphate in the cytosol. Polyphosphate kinase, encoded by WP_073094037.1 or WP_073097744.1.

Redox Metabolism
- Hydrogen peroxide + Methanol -> Formaldehyde + 2 H2O in the cytosol. Peroxidase (multiple substrates) (EC 1.11.1.7), encoded by WP_073092906.1.

Vitamin B6 metabolism
- O2 + Pyridoxine -> Hydrogen peroxide + Pyridoxal in the cytosol. Pyridoxine oxidase (EC 1.4.3.5), encoded by WP_073094793.1 or WP_073096621.1.

Pyridoxine Metabolism
- 2 Hydrogen peroxide + Pyridoxamine -> 2 H2O + Ammonium + 0.5 O2 + Pyridoxal in the cytosol. Pyridoxal oxidase (EC 1.4.3.5), encoded by WP_073096621.1.

Alternate Carbon source
- H2O + Raffinose -> D-Fructose + Melibiose in the periplasm. Raffinose hydrolase (EC 3.2.1.26), no gene assigned.

Secondary transporters
- H+ [extracellular space] + D-Sorbitol [extracellular space] -> H+ [cytosol] + D-Sorbitol [cytosol]. D sorbitol transport in via proton symport, no gene assigned.

Oxidoreduction of electron transfer metabolites
- H+ + NADPH + Succinyl-CoA <-> CoA + NADP+ + Succinic semialdehyde in the cytosol. Succinyl-coA reductase (NADPH) (EC 1.2.1.76), encoded by WP_073097545.1.

SUCC transport
- ATP [cytosol] + H2O [cytosol] + Succinate [extracellular space] -> ADP [cytosol] + H+ [cytosol] + Phosphate [cytosol] + Succinate [cytosol]. Succinate transport via ABC system, encoded by WP_073096470.1.

Cofactor and Prosthetic Group Metabolism
- Hydrogen peroxide + Reduced thioredoxin -> 2 H2O + Oxidized thioredoxin in the cytosol. Hydrogen peroxide reductase (thioredoxin) (EC 1.11.1.16), encoded by (WP_073094088.1 and WP_073094986.1) or (WP_073094088.1 and WP_073096414.1).

Tryptophan metabolism
- 2-Oxoglutarate + L-Tryptophan <-> L-Glutamate + Indolepyruvate in the cytosol. Tryptophan transaminase (EC 2.6.1.27), encoded by WP_073094662.1.